Aminosugar metabolism in Dermacoccus sp Ellin185
Subsystem of AGORA2 Dermacoccus sp Ellin185, a genome-scale metabolic model of Dermacoccus sp Ellin185, version 2.01. It holds 10 reactions and 11 genes.

1. Hexosaminidase, EC 3.2.1.52
   N,N-diacetylchitobiose + H2O ⇌ 2 N-acetyl-D-glucosamine  (cytosol)
   Genes: HMPREF0321_RS03095

2. Glutamine-Fructose-6-Phosphate Transaminase, EC 2.6.1.16
   D-Fructose 6-phosphate + L-glutamine → D-Glucosamine 6-phosphate + L-glutamate  (cytosol)
   Genes: HMPREF0321_RS03135

3. UDP-N-Acetylglucosamine Diphosphorylase, EC 2.7.7.23
   N-Acetyl-D-glucosamine 1-phosphate + H+ + UTP → Diphosphate + UDP-N-acetyl-alpha-D-glucosamine(2-)  (cytosol)
   Genes: HMPREF0321_RS12060 and HMPREF0321_RS12060

4. UDP-N-acetylglucosamine 2-epimerase, EC 5.1.3.14
   UDP-N-acetyl-alpha-D-glucosamine(2-) ⇌ UDP-N-acetyl-D-mannosamine  (cytosol)
   Genes: HMPREF0321_RS04325 or HMPREF0321_RS04340

5. beta-1,4-N-acetylmannosaminyltransferase, EC 2.4.1.187
   UDP-N-acetyl-D-mannosamine + Undecaprenyl diphospho N-acetyl-glucosamine ⇌ N-Acetyl-beta-D-mannosaminyl-1,4-N-acetyl-D- glucosaminyldiphosphoundecaprenol + H+ + UDP  (cytosol)

6. UDP-N-acetyl-D-glucosamine 2-epimerase (Hydrolysis), EC 3.2.1.183, 5.1.3.14, 5.1.3.7
   H2O + UDP-N-acetyl-alpha-D-glucosamine(2-) ⇌ N-acetyl-D-mannosamine + H+ + UDP  (cytosol)
   Genes: HMPREF0321_RS04325 or HMPREF0321_RS04340

7. N-acetylneuraminate synthase, EC 2.5.1.56, 4.1.3.19
   N-acetyl-D-mannosamine + H2O + Phosphoenolpyruvate → N-acetylneuraminate + phosphate  (cytosol)
   Genes: HMPREF0321_RS01405 or HMPREF0321_RS04460

8. CMP Sialic Acid Synthase, EC 2.7.7.43
   N-acetylneuraminate + CTP → CMP-N-acetyl-beta-neuraminate(2-) + Diphosphate  (cytosol)
   Genes: HMPREF0321_RS04465

9. UDP-N-Acetylglucosamine 4-Epimerase, EC 5.1.3.7
   UDP-N-acetyl-alpha-D-glucosamine(2-) ⇌ UDP-N-acetyl-D-galactosamine(2-)  (cytosol)
   Genes: HMPREF0321_RS12695 or HMPREF0321_RS04390

10. UDP-N-acetylglucosamine 1-carboxyvinyltransferase (EC 2.5.1.7)
   Phosphoenolpyruvate + UDP-N-acetyl-alpha-D-glucosamine(2-) ⇌ phosphate + UDP-N-acetyl-3-O-(1-carboxyvinyl)-D-glucosamine  (cytosol)
   Genes: HMPREF0321_RS06830

Genes: HMPREF0321_RS01405, HMPREF0321_RS04460, HMPREF0321_RS03095, HMPREF0321_RS04465, HMPREF0321_RS03135, HMPREF0321_RS04325, HMPREF0321_RS04340, HMPREF0321_RS12695, HMPREF0321_RS04390, HMPREF0321_RS06830, HMPREF0321_RS12060